L-arginine biosynthesis in Winogradskyella arenosi

Class: Amino-acid biosynthesis. Proteins placed by automatic annotation (unreviewed entries).

Sub-pathway: N(2)-acetyl-L-ornithine from L-glutamate
Step 2 of 4: acetylglutamate kinase (EC 2.7.2.8). Genes: argB (DFQ08_105243, A0A368ZHB5)
  N-acetyl-L-glutamate + ATP = N-acetyl-L-glutamyl 5-phosphate + ADP [RHEA:14629]
Step 3 of 4: N-acetyl-gamma-glutamyl-phosphate reductase (EC 1.2.1.38). Genes: argC (DFQ08_105239, A0A368ZBV4)
  N-acetyl-L-glutamate 5-semialdehyde + phosphate + NADP(+) = N-acetyl-L-glutamyl 5-phosphate + NADPH + H(+) [RHEA:21588]

Sub-pathway: carbamoyl phosphate from bicarbonate
Step 1 of 1: carbamoyl-phosphate synthase (glutamine-hydrolyzing) (EC 6.3.5.5). Genes: carA (DFQ08_106102, A0A368ZAY8)
  hydrogencarbonate + L-glutamine + 2 ATP + H2O = carbamoyl phosphate + L-glutamate + 2 ADP + phosphate + 2 H(+) [RHEA:18633]
  L-glutamine + H2O = L-glutamate + NH4(+) [RHEA:15889]

Sub-pathway: L-arginine from L-ornithine and carbamoyl phosphate
Step 3 of 3: argininosuccinate lyase (EC 4.3.2.1). Genes: argH (DFQ08_105245, A0A368ZEI5)
  2-(N(omega)-L-arginino)succinate = fumarate + L-arginine [RHEA:24020]

Not placed at a step:
Member: N-succinylornithine carbamoyltransferase (EC 2.1.3.11). Genes: argF' (DFQ08_105242, A0A368ZBV9)
  N(2)-succinyl-L-ornithine + carbamoyl phosphate = N(2)-succinyl-L-citrulline + phosphate + H(+) [RHEA:25884]
Other members. Genes: DFQ08_105238 (A0A368ZCX5)
